Organism: Actinidia chinensis
Source: MapMan bin assignment (PLAZA 5.0)

Genes assigned to this bin (1):
- Actinidia19806

MapMan bin: Cytoskeleton organisation > microtubular network > Kinesin microtubule-based motor protein activities > motor protein (Kinesin-1)
Identifier: 20.1.3.1
Parent bin: Cytoskeleton organisation > microtubular network > Kinesin microtubule-based motor protein activities
